Organism: Daejeonella lutea. Proteins placed by automatic annotation (unreviewed entries).

Sub-pathway: 2-amino-4-hydroxy-6-hydroxymethyl-7,8-dihydropteridine diphosphate from 7,8-dihydroneopterin triphosphate
Step 3 of 4: dihydroneopterin aldolase (EC 4.1.2.25). Genes: SAMN05661099_1341 (A0A1T5B6M1)
  7,8-dihydroneopterin = 6-hydroxymethyl-7,8-dihydropterin + glycolaldehyde [RHEA:10540]

Sub-pathway: 7,8-dihydrofolate from 2-amino-4-hydroxy-6-hydroxymethyl-7,8-dihydropteridine diphosphate and 4-aminobenzoate
Step 1 of 2: dihydropteroate synthase (EC 2.5.1.15). Genes: SAMN05661099_1847 (A0A1T5CTC3)
  (7,8-dihydropterin-6-yl)methyl diphosphate + 4-aminobenzoate = 7,8-dihydropteroate + diphosphate [RHEA:19949]

Sub-pathway: 5,6,7,8-tetrahydrofolate from 7,8-dihydrofolate
Step 1 of 1: dihydrofolate reductase (EC 1.5.1.3). Genes: SAMN05661099_1067 (A0A1T5AWC7)
  (6S)-5,6,7,8-tetrahydrofolate + NADP(+) = 7,8-dihydrofolate + NADPH + H(+) [RHEA:15009]

Not placed at a step:
Other members. Genes: SAMN05661099_1047 (A0A1T5AVC8)

Pathway: tetrahydrofolate biosynthesis (cofactor biosynthesis) in Daejeonella lutea.
